Nitrogen metabolism - Chryseobacterium salivictor
KEGG pathway csal00910
Organism: Chryseobacterium salivictor (Prokaryotes > Bacteria > Bacteroidota > Chryseobacterium)
Derived from the reference map by orthology, which does not show that the pathway is active here.
Only part of this genome's gene assignments is listed here.
Class: Metabolism > Energy metabolism

Denitrification, nitrate => nitrogen (module M00529, partly present)
1) Nitrate <=> Nitrite. Reaction R00798.
2) Nitrite => Nitric oxide. Nitric oxide + H2O + Ferricytochrome c <=> Nitrite + Ferrocytochrome c + H+ (R00783, EC 1.7.2.1). Catalysed by nitrite reductase (NO-forming): aniA (NBC122_01273). Alternatively: Nitric oxide + H2O + Oxidized azurin <=> Nitrite + Reduced azurin + H+ (R00785, EC 1.7.2.1). Catalysed by nitrite reductase (NO-forming): aniA.
3) Nitric oxide => Nitrous oxide. Reaction R00294.
4) Nitrous oxide => Nitrogen. Nitrogen + 2 Ferricytochrome c + H2O <=> Nitrous oxide + 2 Ferrocytochrome c + 2 H+ (R02804, EC 1.7.2.4). Catalysed by nitrous-oxide reductase: nosZ (NBC122_01393).

Further reactions
- Ammonia => L-Glutamine. ATP + L-Glutamate + Ammonia <=> ADP + Orthophosphate + L-Glutamine (R00253, EC 6.3.1.2). Catalysed by glutamine synthetase: glnA (NBC122_00833).
- L-Glutamate <=> Ammonia. L-Glutamate + NADP+ + H2O <=> 2-Oxoglutarate + Ammonia + NADPH + H+ (R00248, EC 1.4.1.4). Catalysed by glutamate dehydrogenase (NADP+): gdhB_1 (NBC122_00855).
- CO2 => HCO3-. HCO3- + H+ <=> CO2 + H2O (R10092, EC 4.2.1.1). Catalysed by carbonic anhydrase: can (NBC122_01144).
